MapMan bin: Solute transport > carrier-mediated transport > APC superfamily > proton:urea symporter (DUR)
Species: Physcomitrium patens
Database: MapMan bin assignment (MapMan store resource 542)
Identifier: 24.2.3.7
Parent bin: Solute transport > carrier-mediated transport > APC superfamily

Genes assigned to this bin (2):
- pp3c14_7160v3.1
- pp3c1_21890v3.1
